Organism: Zea mays NC358
Source: MaizeGDB_E2P2_NC358 E2P2 pathway table (computationally predicted pathway/genome database)

Steps:
1. S-adenosyl-L-methionine + L-methionine => S-adenosyl-L-homocysteine + S-methyl-L-methionine (EC 2.1.1.12)
   enzyme: methionine S-methyltransferase, encoded by Zm00037ab360370
   follows step 2
2. L-homocysteine + S-methyl-L-methionine => 2 L-methionine + H+ (EC 2.1.1.10)
   enzyme: homocysteine S-methyltransferase, encoded by Zm00037ab031670, Zm00037ab136260, Zm00037ab152590, Zm00037ab403570

Genes (5): Zm00037ab360370, Zm00037ab031670, Zm00037ab136260, Zm00037ab152590, Zm00037ab403570

The pathway described above is: S-methyl-L-methionine cycle

Identifier: PWY-5441
Synonyms: SMM cycle
Pathway class: L-methionine Salvage
Evidence in the reference record: experimental
References: PMID 12692340, 10747987

Summary (from the reference record of this pathway):
S-methylmethionine (SMM) is synthesized from methionine by methionine S-methyltransferase (MMT), a unique enzyme to plants. SMM has been hypothesized to be an essential methyl donor or transport form of sulfur. These remain to be tested. The SMM cycle has been hypothesized to rectify overshoots in the conversion of free methionine required for protein biosynthesis to adenosylmethionine in the SAM cycle (S-adenosyl-L-methionine cycle II) by providing a way to convert the methionine moiety locked up in adenosylmethionine back to free methionine. Alternatively, the SMM cycle has been hypothesized to regulate the cellular adenosylmethionine level hence the methylation ratio. Characterization of an Arabidopsis MMT knock-out mutant, which has a significant higher level of adenosylmethionine content and unaltered free methionine pool, indicates the SMM cycle contributes to regulation of cellular methylation ratio rather than preventing depletion of free methionine. SMM cycle operates through out the plant, and consumes one-half of the adenosylmethionine produced in the Arabidopsis leaves.
